PlantSEED subsystem: Tocopherols and tocotrienols (vitamin E)

Organism: Fragaria vesca. PlantSEED functional roles with their genes and reactions; genes were assigned by protein similarity to curated Arabidopsis enzymes.

4-hydroxyphenylpyruvate dioxygenase (EC 1.13.11.27)
  genes: mrna28754.1-v1.0-hybrid
  O2 + p-hydroxyphenylpyruvate => CO2 + Homogentisate
Homogentisate phytyltransferase (EC 2.5.1.n8)
  genes: mrna15039.1-v1.0-hybrid, mrna17004.1-v1.0-hybrid
  H+ + Homogentisate + Phytyl diphosphate => CO2 + PPi + 2-Methyl-6-phytylquinol
2-methyl-6-phytyl-1,4-benzoquinone methyltransferase, eukaryotic type
  genes: mrna20272.1-v1.0-hybrid, mrna29039.1-v1.0-hybrid
  S-Adenosyl-L-methionine + 2-Methyl-6-phytylquinol => S-Adenosyl-homocysteine + H+ + 2,3-Dimethyl-5-phytylquinol
2,3-dimethyl-6-phytyl-1,4-benzoquinone cyclase
  genes: mrna08819.1-v1.0-hybrid
  2,3-Dimethyl-5-phytylquinol => gamma-Tocopherol
gamma-tocopherol methyltransferase (EC 2.1.1.95)
  genes: mrna30138.1-v1.0-hybrid
  S-Adenosyl-L-methionine + gamma-Tocopherol <=> S-Adenosyl-homocysteine + H+ + Vitamin E
2-methyl-6-phytyl-1,4-benzoquinone cyclase
  genes: mrna08819.1-v1.0-hybrid
  2-Methyl-6-phytylquinol => delta-Tocopherol
delta-tocopherol methyltransferase (EC 2.1.1.95)
  genes: mrna30138.1-v1.0-hybrid
  S-Adenosyl-L-methionine + delta-Tocopherol => S-Adenosyl-homocysteine + H+ + beta-Tocopherol

Class: Cofactors

MetaCyc pathways covered: vitamin E biosynthesis (tocopherols)